Organism: Marinobacterium aestuarii. Proteins placed by automatic annotation (unreviewed entries).

Member: tRNA (guanine(46)-N(7))-methyltransferase (EC 2.1.1.33). Genes: trmB (A8C75_00425, A0A1A9ETT6)
  guanosine(46) in tRNA + S-adenosyl-L-methionine = N(7)-methylguanosine(46) in tRNA + S-adenosyl-L-homocysteine [RHEA:42708]

Pathway: N(7)-methylguanine-tRNA biosynthesis (trna modification) in Marinobacterium aestuarii.
